MapMan bin: Protein homeostasis > ubiquitin-proteasome system > ubiquitin-fold protein deconjugation > ubiquitin deconjugation > UBP deubiquitinase activities > deubiquitinase (UBP12-13)
Species: Ceratophyllum demersum
Database: MapMan bin assignment (PLAZA 5.0)
Identifier: 19.2.3.1.1.5
Parent bin: Protein homeostasis > ubiquitin-proteasome system > ubiquitin-fold protein deconjugation > ubiquitin deconjugation > UBP deubiquitinase activities

Genes assigned to this bin (3):
- CDE06G1947
- CDE07G0993
- CDE05G0116
